A KEGG organism pathway
Organism: Methanocaldococcus vulcanius (Prokaryotes > Archaea > Methanobacteriota > Methanocaldococcus)
The steps and any description are KEGG's general ones. This genome's genes are matched to them by orthology.

Reaction sequence 1:
1) L-Glutamate => N-Acetyl-L-glutamate. Acetyl-CoA + L-Glutamate <=> CoA + N-Acetyl-L-glutamate (R00259, EC 2.3.1.1). Catalysed by glutamate N-acetyltransferase / amino-acid N-acetyltransferase: Metvu_1640.
2) N-Acetyl-L-glutamate => N-Acetyl-L-glutamate 5-phosphate. ATP + N-Acetyl-L-glutamate <=> ADP + N-Acetyl-L-glutamate 5-phosphate (R02649, EC 2.7.2.8). Catalysed by acetylglutamate kinase: Metvu_0053.
3) N-Acetyl-L-glutamate 5-phosphate => N-Acetyl-L-glutamate 5-semialdehyde. N-Acetyl-L-glutamate 5-semialdehyde + Orthophosphate + NADP+ <=> N-Acetyl-L-glutamate 5-phosphate + NADPH + H+ (R03443, EC 1.2.1.38). Catalysed by N-acetyl-gamma-glutamyl-phosphate reductase: Metvu_0664.
4) N-Acetyl-L-glutamate 5-semialdehyde => N-Acetylornithine. N-Acetylornithine + 2-Oxoglutarate <=> N-Acetyl-L-glutamate 5-semialdehyde + L-Glutamate (R02283, EC 2.6.1.11). Catalysed by acetylornithine/N-succinyldiaminopimelate aminotransferase: Metvu_0635.
5) N-Acetylornithine => L-Ornithine. N-Acetylornithine + H2O <=> Acetate + L-Ornithine (R00669, EC 3.5.1.16). Catalysed by acetylornithine deacetylase: Metvu_1142. Alternatively: N-Acetylornithine + L-Glutamate <=> L-Ornithine + N-Acetyl-L-glutamate (R02282, EC 2.3.1.35). Catalysed by glutamate N-acetyltransferase / amino-acid N-acetyltransferase: Metvu_1640.

Reaction sequence 2:
1) Carbamoyl phosphate + L-Ornithine => L-Citrulline. Carbamoyl phosphate + L-Ornithine <=> Orthophosphate + L-Citrulline (R01398, EC 2.1.3.3). Catalysed by ornithine carbamoyltransferase: Metvu_1380.
2) L-Citrulline + L-Aspartate => N-(L-Arginino)succinate. ATP + L-Citrulline + L-Aspartate <=> AMP + Diphosphate + N-(L-Arginino)succinate (R01954, EC 6.3.4.5). Catalysed by argininosuccinate synthase: Metvu_1057.
3) N-(L-Arginino)succinate => L-Arginine + Fumarate. N-(L-Arginino)succinate <=> Fumarate + L-Arginine (R01086, EC 4.3.2.1). Catalysed by argininosuccinate lyase: Metvu_0017.

Reaction sequence 3 (genes listed for only part of it):
1) Ammonia => L-Glutamine. ATP + L-Glutamate + Ammonia <=> ADP + Orthophosphate + L-Glutamine (R00253, EC 6.3.1.2). Catalysed by glutamine synthetase: Metvu_1725.
2) L-Glutamine => Carbamoyl phosphate. 2 ATP + L-Glutamine + HCO3- + H2O <=> 2 ADP + Orthophosphate + L-Glutamate + Carbamoyl phosphate (R00575, EC 6.3.5.5). Catalysed by carbamoyl-phosphate synthase large subunit: Metvu_1345, Metvu_1349; carbamoyl-phosphate synthase small subunit: Metvu_1426.
3) Carbamoyl phosphate => L-Citrulline. Reaction R01398 (Metvu_1380), as in step 1 of reaction sequence 2.
4) L-Citrulline => N-(L-Arginino)succinate. Reaction R01954 (Metvu_1057), as in step 2 of reaction sequence 2.
5) N-(L-Arginino)succinate => L-Arginine. Reaction R01086 (Metvu_0017), as in step 3 of reaction sequence 2.
6) L-Arginine => CO2 + Ammonia. Reaction R13308. No gene is listed for this step.

Further reactions:
* N-Acetyl-L-citrulline => L-Citrulline. N-Acetyl-L-citrulline + H2O <=> Acetate + L-Citrulline (R09107, EC 3.5.1.16). Catalysed by acetylornithine deacetylase: Metvu_1142.
* L-Glutamine => Ammonia. L-Glutamine + H2O <=> L-Glutamate + Ammonia (R00256, EC 3.5.1.2, 6.3.5.5). Catalysed by carbamoyl-phosphate synthase large subunit: Metvu_1345, Metvu_1349; carbamoyl-phosphate synthase small subunit: Metvu_1426; phosphoribosylformylglycinamidine synthase subunit PurQ / glutaminase: Metvu_0239.
* 2-Oxoglutarate => L-Glutamate. L-Aspartate + 2-Oxoglutarate <=> Oxaloacetate + L-Glutamate (R00355, EC 2.6.1.1). Catalysed by aspartate aminotransferase: Metvu_0670.

Name of this pathway: Arginine biosynthesis - Methanocaldococcus vulcanius
KEGG pathway mvu00220
Class: Metabolism > Amino acid metabolism

Modules complete in this genome:
* Ornithine biosynthesis, glutamate => ornithine (M00028)
* Arginine biosynthesis, ornithine => arginine (M00844)
